Glutamate degradation

Organism: Vigna radiata
Source: Plant Reactome R-VRA-1119458; GO: GABA shunt (GO:0006540)

Inferred computationally, by protein orthology, from the curated rice pathway; names of forms and residue numbers follow that pathway's proteins.

Parent pathway: Amino acid catabolism

Steps in order:

Reaction 1: Formation of GABA
Equation: L-Glu -> CO2 + GABA
Takes place in: cytosol
Catalysed by: Homologues of Glutamate decarboxylase, glutamate decarboxylase activity (EC 4.1.1.15)
Where:
  L-Glu = L-glutamate(1-)
  GABA = gamma-aminobutyric acid zwitterion
  Homologues of Glutamate decarboxylase = any of LOC106774216, LOC106775060
Leads to: step 2

Reaction 2: Formation of succinic semialdehyde
Equation: GABA + PYR -> L-Ala + SUCCSA
Takes place in: mitochondrial matrix
Catalysed by: LOC106756560 [mitochondrion], 4-aminobutyrate:pyruvate transaminase activity (EC 2.6.1.96)
Where:
  PYR = pyruvate
  L-Ala = L-alanine zwitterion
  SUCCSA = 4-oxobutanoate
Leads to: step 3

Reaction 3: Formation of succinate
Equation: H2O + NAD+ [mitochondrial matrix] + SUCCSA [mitochondrial matrix] -> SUCCA [mitochondrial matrix] + NADH [mitochondrial matrix]
Catalysed by: LOC106761951 [mitochondrion], succinate-semialdehyde dehydrogenase (NAD+) activity (EC 1.2.1.24)
Where:
  SUCCA = succinate(2-)

Members (4): LOC106756560, LOC106761951, LOC106774216, LOC106775060